# Naphthalene degradation - Proteus sp. CD3
KEGG pathway prot00626
Organism: Proteus sp. CD3 (Prokaryotes > Bacteria > Enterobacteria > Proteus)
Projected from a reference pathway through KEGG orthologs, so not all of it need apply to this organism.
Class: Metabolism > Xenobiotics biodegradation and metabolism

[Reactions]
- 1-Hydroxymethylnaphthalene => 1-Naphthaldehyde. 1-Hydroxymethylnaphthalene + NAD+ <=> 1-Naphthaldehyde + NADH + H+ (R06917, EC 1.1.1.1). Catalysed by S-(hydroxymethyl)glutathione dehydrogenase / alcohol dehydrogenase: BTA34_03810; acetaldehyde dehydrogenase / alcohol dehydrogenase: BTA34_08915; alcohol dehydrogenase: BTA34_04520.
- (2-Naphthyl)methanol => 2-Naphthaldehyde. (2-Naphthyl)methanol + NAD+ <=> 2-Naphthaldehyde + NADH + H+ (R06927, EC 1.1.1.1). Catalysed by S-(hydroxymethyl)glutathione dehydrogenase / alcohol dehydrogenase: BTA34_03810; acetaldehyde dehydrogenase / alcohol dehydrogenase: BTA34_08915; alcohol dehydrogenase: BTA34_04520.
